A KEGG organism pathway
Organism: Agarivorans sp. OAG1 (Prokaryotes > Bacteria > other Gammaproteobacteria > Agarivorans)
The steps and any description are KEGG's general ones. This genome's genes are matched to them by orthology.

[Genes]
* rplA (OAG1_36520): large subunit ribosomal protein L1 [K02863]
* rplJ (OAG1_36510): large subunit ribosomal protein L10 [K02864]
* rplK (OAG1_36530): large subunit ribosomal protein L11 [K02867]
* rplN (OAG1_03900): large subunit ribosomal protein L14 [K02874]
* rplO (OAG1_03990): large subunit ribosomal protein L15 [K02876]
* rplP (OAG1_36630): large subunit ribosomal protein L16 [K02878]
* rplQ (OAG1_04050): large subunit ribosomal protein L17 [K02879]
* rplR (OAG1_03960): large subunit ribosomal protein L18 [K02881]
* rplB (OAG1_36670): large subunit ribosomal protein L2 [K02886]
* rplT (OAG1_20790): large subunit ribosomal protein L20 [K02887]
* rplU (OAG1_05310): large subunit ribosomal protein L21 [K02888]
* rplV (OAG1_36650): large subunit ribosomal protein L22 [K02890]
* rplW (OAG1_36680): large subunit ribosomal protein L23 [K02892]
* rplX (OAG1_03910): large subunit ribosomal protein L24 [K02895]
* rplY (OAG1_13850): large subunit ribosomal protein L25 [K02897]
* rpmA (OAG1_05320): large subunit ribosomal protein L27 [K02899]
* rpmB (OAG1_40840): large subunit ribosomal protein L28 [K02902]
* rpmC (OAG1_36620): large subunit ribosomal protein L29 [K02904]
* rplC (OAG1_36700): large subunit ribosomal protein L3 [K02906]
* rpmD (OAG1_03980): large subunit ribosomal protein L30 [K02907]
* rpmE (OAG1_03740): large subunit ribosomal protein L31 [K02909]
* rpmF (OAG1_19620): large subunit ribosomal protein L32 [K02911]
* rpmG (OAG1_40830): large subunit ribosomal protein L33 [K02913]
* rpmI (OAG1_20780): large subunit ribosomal protein L35 [K02916]
* rplE (OAG1_03920): large subunit ribosomal protein L5 [K02931]
* rplL (OAG1_36500): large subunit ribosomal protein L7/L12 [K02935]
* rplI (OAG1_34810): large subunit ribosomal protein L9 [K02939]
* rpsA (OAG1_16330): small subunit ribosomal protein S1 [K02945]
* rpsK (OAG1_04020): small subunit ribosomal protein S11 [K02948]
* rpsL (OAG1_36430): small subunit ribosomal protein S12 [K02950]
* rpsM (OAG1_04010): small subunit ribosomal protein S13 [K02952]
* rpsN (OAG1_03930): small subunit ribosomal protein S14 [K02954]
* rpsO (OAG1_29960): small subunit ribosomal protein S15 [K02956]
* rpsP (OAG1_09180): small subunit ribosomal protein S16 [K02959]
* rpsQ (OAG1_36610): small subunit ribosomal protein S17 [K02961]
* rpsR (OAG1_34820): small subunit ribosomal protein S18 [K02963]
* rpsS (OAG1_36660): small subunit ribosomal protein S19 [K02965]
* rpsB (OAG1_26680): small subunit ribosomal protein S2 [K02967]
* rpsT (OAG1_09320): small subunit ribosomal protein S20 [K02968]
* rpsU (OAG1_07150): small subunit ribosomal protein S21 [K02970]
* rpsC (OAG1_36640): small subunit ribosomal protein S3 [K02982]
* rpsD (OAG1_04030): small subunit ribosomal protein S4 [K02986]
* rpsE (OAG1_03970): small subunit ribosomal protein S5 [K02988]
* OAG1_34840: small subunit ribosomal protein S6 [K02990]
* rpsG (OAG1_36420): small subunit ribosomal protein S7 [K02992]
* rpsH (OAG1_03940): small subunit ribosomal protein S8 [K02994]
* rpsI (OAG1_35440): small subunit ribosomal protein S9 [K02996]

This pathway is Ribosome - Agarivorans sp. OAG1.
KEGG pathway agar03010
Class: Genetic Information Processing > Translation
